CRISPR-Cas system in Lelliottia steviae LST-1

Genome GCF_015209785.1 (Gammaproteobacteria); 2 of 46 orthologous groups present.

- Cas6f, CRISPR-Cas system endoribonuclease Cas6f/Csy4, RAMP superfamily (COG5935): INR88_RS01475 (WP_193988274.1, 204 aa)
- Cas7f, CRISPR-Cas system type I-F effector complex subunit Cas7f/Csy3,  RAMP superfamily (COG5936): INR88_RS01470 (WP_193988273.1, 350 aa)
Not found in this genome: Cas3 (COG1203), Csm5 (COG1332), Cmr4 (COG1336), Csm3 (COG1337), Cas2 (COG1343), Cas10 (COG1353), Cmr1 (COG1367), Csm2 (COG1421), Cas4 (COG1468), Csx1 (COG1517), Cas1 (COG1518), Csm4 (COG1567), Cas6 (COG1583), Cmr6 (COG1604), Cas5 (COG1688), Cmr3 (COG1769), Cas7 (COG1857), Cas3 (COG2254), Cmr5 (COG3337), Csa3 (COG3415), Cas9 (COG3513), Cas7 (COG3649), Csm6 (COG4006), Cas4 (COG4343), Cas6a (COG5551), Cas10d (COG5930), Cas12a (COG5931), Cas3f (COG5932), Cas5f (COG5933), Cas6e (COG5934), Cas8a4 (COG5937), Cas8b1 (COG5938), Cas8b2 (COG5939), Cas8b3 (COG5940), Cas8c (COG5941), Cas8e (COG5942), Cas8f (COG5943), Cas8g1 (COG5944), Csb1gr7 (COG5945), Csb5gr5 (COG5946), Csc1gr5 (COG5947), Csc2gr7 (COG5948), Cse2gr11 (COG5949), Csx10gr5 (COG5950)
